One subsystem of EMBL GEMs Streptomyces albus subsp albus NRRL B 1811, a genome-scale metabolic model of Streptomyces albus subsp albus NRRL B 1811: 12 reactions and 7 genes.
The model file names no subsystems; reactions are grouped by the subsystem or pathway that their identifiers have in BiGG, VMH, KEGG or MetaCyc, so a group may be only a fragment of its pathway.

1. N-Acetylneuraminate pyruvate-lyase, EC 2.5.1.56
   N-Acetyl-D-mannosamine + H2O + Phosphoenolpyruvate => N-Acetylneuraminate + Phosphate  (cytosol)
   Genes: NR995_RS11980 [WP_016469353_1]

2. Murein D,D-carboxypeptidase (murein5p3p) (periplasm), EC 3.4.16.4
   H2O + Two linked disacharide pentapeptide and tripeptide murein units (uncrosslinked, middle of chain) => D-Alanine + Two linked disacharide tetrapeptide and tripeptide murein units (uncrosslinked, middle of chain)  (periplasm)
   Genes: WP_031175580.1 or dacB [WP_033229636_1] or WP_041968397.1

3. Murein polymerizing transglycosylase
   2 Undecaprenyl-diphospho-N-acetylmuramoyl-(N-acetylglucosamine)-L-ala-D-glu-meso-2,6-diaminopimeloyl-D-ala-D-ala [cytosol] => 2 H+ [cytosol] + 2 Undecaprenyl diphosphate [cytosol] + Two linked disacharide pentapeptide murein units (uncrosslinked, middle of chain) [periplasm]
   Genes: WP_016473047.1 or WP_031175226.1

4. Murein crosslinking transpeptidase 1A:(A2pm->D-ala) (periplasm)
   Two linked disacharide pentapeptide murein units (uncrosslinked, middle of chain) => D-Alanine + Two disacharide linked murein units, pentapeptide crosslinked tetrapeptide (A2pm->D-ala) (middle of chain)  (periplasm)
   Genes: WP_016468961.1

5. Murein D,D-carboxypeptidase (murein5px4p) (periplasm), EC 3.4.16.4
   H2O + Two disacharide linked murein units, pentapeptide crosslinked tetrapeptide (A2pm->D-ala) (middle of chain) => D-Alanine + Two disacharide linked murein units, tetrapeptide corsslinked tetrapeptide (A2pm->D-ala) (middle of chain)  (periplasm)
   Genes: WP_031175580.1 or dacB [WP_033229636_1] or WP_041968397.1

6. Murein crosslinking transpeptidase 1B:(A2pm->A2pm) (periplasm)
   Two linked disacharide pentapeptide murein units (uncrosslinked, middle of chain) => D-Alanyl-D-alanine + Two disacharide linked murein units, pentapeptide corsslinked tripeptide (A2pm->A2pm) (middle of chain)  (periplasm)
   Genes: WP_016468961.1

7. Murein L,D-carboxypeptidase (murein5px3p) (periplasm), EC 3.4.17.13
   H2O + Two disacharide linked murein units, pentapeptide corsslinked tripeptide (A2pm->A2pm) (middle of chain) => D-Alanyl-D-alanine + Two disacharide linked murein units, tripeptide crosslinked tripeptide (A2pm->A2pm) (middle of chain)  (periplasm)

8. Murein D,D-carboxypeptidase (murein5p5p) (periplasm), EC 3.4.16.4
   H2O + Two linked disacharide pentapeptide murein units (uncrosslinked, middle of chain) => D-Alanine + Two linked disacharide pentapeptide and tetrapeptide murein units (uncrosslinked, middle of chain)  (periplasm)
   Genes: WP_031175580.1 or dacB [WP_033229636_1] or WP_041968397.1

9. Murein D,D-carboxypeptidase (murein5p4p) (periplasm), EC 3.4.16.4
   H2O + Two linked disacharide pentapeptide and tetrapeptide murein units (uncrosslinked, middle of chain) => D-Alanine + Two linked disacharide tetrapeptide murein units (uncrosslinked, middle of chain)  (periplasm)
   Genes: WP_031175580.1 or dacB [WP_033229636_1] or WP_041968397.1

10. Murein polymerizing transglycosylase 2 (three linked units)
   Undecaprenyl-diphospho-N-acetylmuramoyl-(N-acetylglucosamine)-L-ala-D-glu-meso-2,6-diaminopimeloyl-D-ala-D-ala [cytosol] + Two linked disacharide pentapeptide murein units (uncrosslinked, middle of chain) [periplasm] => H+ [cytosol] + Undecaprenyl diphosphate [cytosol] + Three linked disacharide pentapeptide murein units (uncrosslinked, middle of chain) [periplasm]

11. Murein crosslinking transpeptidase 1A:(A2pm->D-ala) (periplasm)
   Three linked disacharide pentapeptide murein units (uncrosslinked, middle of chain) => 2 D-Alanine + Three disacharide linked murein units (pentapeptide crosslinked tetrapeptide (A2pm->D-ala) tetrapeptide corsslinked tetrapeptide (A2pm->D-ala)) (middle of chain)  (periplasm)
   Genes: WP_016468961.1

12. Murein D,D-carboxypeptidase (murein5px4px4p) (periplasm), EC 3.4.16.4
   H2O + Three disacharide linked murein units (pentapeptide crosslinked tetrapeptide (A2pm->D-ala) tetrapeptide corsslinked tetrapeptide (A2pm->D-ala)) (middle of chain) => D-Alanine + Three disacharide linked murein units (tetrapeptide crosslinked tetrapeptide (A2pm->D-ala) & tetrapeptide corsslinked tetrapeptide (A2pm->D-ala)) (middle of chain)  (periplasm)
   Genes: WP_031175580.1 or dacB [WP_033229636_1] or WP_041968397.1

Genes: NR995_RS11980, WP_016468961.1, WP_031175580.1, dacB, WP_041968397.1, WP_016473047.1, WP_031175226.1

Subsystem: Murein Biosynthesis